Pyrimidine salvage in Microcella alkaliphila JAM-AC0309

Genome GCF_002355395.1 (Actinomycetota); 10 of 11 orthologous groups present.

- Cdd, Cytidine deaminase (COG0295; EC 3.5.4.5): CPY97_RS11435 (WP_096422852.1, 135 aa)
  (1) cytidine + H2O + H(+) = uridine + NH4(+). (2) 2'-deoxycytidine + H2O + H(+) = 2'-deoxyuridine + NH4(+)
- SsnA, Cytosine deaminase (COG0402; EC 3.5.4.1): CPY97_RS11700 (WP_096422940.1, 479 aa)
  cytosine + H2O + H(+) = uracil + NH4(+)
- Upp, Uracil phosphoribosyltransferase (COG0035; EC 2.4.2.9): CPY97_RS02145 (WP_096420431.1, 211 aa)
  UMP + diphosphate = 5-phospho-alpha-D-ribose 1-diphosphate + uracil
- PyrR, Uracil phosphoribosyltransferase (COG2065; EC 2.4.2.9): CPY97_RS06910 (WP_096421364.1, 176 aa)
  UMP + diphosphate = 5-phospho-alpha-D-ribose 1-diphosphate + uracil
- Udk, Uridine kinase (COG0572; EC 2.7.1.48): CPY97_RS09535 (WP_096422209.1, 167 aa)
  (1) uridine + ATP = UMP + ADP + H(+). (2) cytidine + ATP = CMP + ADP + H(+)
- DeoA, Thymidine phosphorylase (COG0213; EC 2.4.2.4): CPY97_RS11430 (WP_096422850.1, 432 aa)
  thymidine + phosphate = 2-deoxy-alpha-D-ribose 1-phosphate + thymine
- NrdB, Ribonucleotide reductase beta subunit (COG0208; EC 1.17.4.1): CPY97_RS03645 (WP_096420836.1, 329 aa)
  a 2'-deoxyribonucleoside 5'-diphosphate + [thioredoxin]-disulfide + H2O = a ribonucleoside 5'-diphosphate + [thioredoxin]-dithiol
- NrdA, Ribonucleotide reductase alpha subunit (COG0209; EC 1.17.4.1): CPY97_RS03635 (WP_173826860.1, 823 aa)
  a 2'-deoxyribonucleoside 5'-diphosphate + [thioredoxin]-disulfide + H2O = a ribonucleoside 5'-diphosphate + [thioredoxin]-dithiol
- Tdk, Thymidine kinase (COG1435; EC 2.7.1.21): CPY97_RS02940 (WP_096420705.1, 222 aa)
  thymidine + ATP = dTMP + ADP + H(+)
- URH1, Pyrimidine-specific ribonucleoside hydrolase (COG1957; EC 3.2.2.8): CPY97_RS11425 (WP_096422848.1, 315 aa)
  a pyrimidine ribonucleoside + H2O = a pyrimidine nucleobase + D-ribose
Not found in this genome: Udp (COG2820)
